Acetyl-CoA biosynthesis in Mycobacterium paraseoulense

Class: Metabolic intermediate biosynthesis. Proteins placed by automatic annotation (unreviewed entries).

Sub-pathway: acetyl-CoA from acetate
Step 1 of 2: acetate kinase (EC 2.7.2.1). Genes: ackA (BST39_18065, A0A1X0I8N0)
  acetate + ATP = acetyl phosphate + ADP [RHEA:11352]
Step 2 of 2: phosphate acetyltransferase (EC 2.3.1.8). Genes: BST39_18070 (A0A1X0I7G2)
  acetyl-CoA + phosphate = acetyl phosphate + CoA [RHEA:19521]
